# Lactococcus lactis subsp. lactis S0

Carbohydrate-active enzymes of this genome, by CAZy family (locus or protein name [GenBank protein]).
Taxonomy ID: 1360
Lineage: cellular organisms; Bacteria; Bacillati; Bacillota; Bacilli; Lactobacillales; Streptococcaceae; Lactococcus; Lactococcus lactis
Glycoside Hydrolases (GH) in 38 proteins; GlycosylTransferases (GT) in 33 proteins; Carbohydrate Esterases (CE) in 5 proteins; Auxiliary Activitys (AA) in 1 proteins; Carbohydrate-Binding Modules (CBM) in 7 proteins

GH1 (7): QI18_00945 [AJA56104.1]; QI18_02280 [AJA56339.1]; QI18_04120 [AJA56656.1]; QI18_06945 [AJA57158.1]; QI18_07480 [AJA57245.1]; QI18_07625 [AJA57272.1]; QI18_08580 [AJA57443.1]
GH2 (1): QI18_10990 (LacZ) [AJA57857.1]
GH3 (1): QI18_02470 [AJA56372.1]
GH8 (1): QI18_06620 [AJA57102.1]
GH13 (5): QI18_07640 [AJA57274.1]; QI18_08615 [AJA58184.1]; QI18_06340 [AJA57051.1]; QI18_08620 [AJA57450.1]; QI18_08630 [AJA58186.1]
GH20 (1): QI18_07645 [AJA57275.1]
GH23 (1): QI18_02930 [AJA56440.1]
GH25 (2): QI18_10270 [AJA57742.1]; QI18_05870 [AJA56963.1]
GH32 (1): QI18_03375 [AJA56519.1]
GH38 (1): QI18_07665 [AJA57279.1]
GH43+CBM91 (1): QI18_07725 [AJA57290.1]
GH65 (2): QI18_02345 [AJA56350.1]; QI18_08610 [AJA57449.1]
GH67 (1): QI18_06610 [AJA57100.1]
GH73 (2): QI18_07010 [AJA57168.1]; QI18_10635 [AJA57804.1]
GH73+CBM50+CBM50+CBM50 (2): QI18_01485 [AJA56198.1]; QI18_02540 [AJA56386.1]
GH77 (1): QI18_03510 [AJA56539.1]
GH92 (1): QI18_07680 [AJA57282.1]
GH113 (1): QI18_06970 [AJA57161.1]
GH115 (1): QI18_06625 [AJA57103.1]
GH125 (1): QI18_07670 [AJA57280.1]
GH170 (1): QI18_00925 [AJA56100.1]
GT2 (14): QI18_00495 [AJA56026.1]; QI18_01115 [AJA56134.1]; QI18_01120 [AJA56135.1]; QI18_01125 [AJA56136.1]; QI18_01145 [AJA56140.1]; QI18_04760 [AJA56768.1]; QI18_00610 [AJA56047.1]; QI18_00700 [AJA56061.1]; QI18_01070 [AJA56127.1]; QI18_01105 [AJA56133.1]; QI18_03255 [AJA56498.1]; QI18_04400 [AJA56707.1]; QI18_06410 [AJA57064.1]; QI18_00510 [AJA56029.1]
GT4 (6): QI18_01150 [AJA56141.1]; QI18_01065 [AJA56126.1]; QI18_01095 [AJA56131.1]; QI18_07460 [AJA57243.1]; QI18_11755 [AJA58000.1]; QI18_11760 [AJA58001.1]
GT5 (1): QI18_03525 [AJA56542.1]
GT28 (1): QI18_08140 [AJA57363.1]
GT35 (1): QI18_03530 [AJA56543.1]
GT51 (3): QI18_02050 [AJA56300.1]; QI18_02550 [AJA56388.1]; QI18_11625 [AJA57976.1]
GT111+GT8 (1): QI18_04780 [AJA56771.1]
GT119 (3): QI18_03200 [AJA56487.1]; QI18_04615 [AJA56740.1]; QI18_04665 [AJA56749.1]
GT125 (1): QI18_00505 [AJA56028.1]
GTnc (1): QI18_01100 [AJA56132.1]
CE4 (3): QI18_01545 [AJA56209.1]; QI18_03265 [AJA56500.1]; QI18_06615 [AJA57101.1]
CE7 (1): QI18_06975 [AJA57162.1]
CE9 (1): QI18_06870 [AJA57146.1]
AA10 (1): QI18_10835 [AJA57831.1]
CBM34+GH13 (2): QI18_03535 [AJA56544.1]; QI18_08635 [AJA57451.1]
CBM48+GH13 (1): QI18_00800 [AJA56078.1]
CBM50 (1): QI18_04770 [AJA56769.1]